Organism: Serinibacter arcticus. Proteins placed by automatic annotation (unreviewed entries).

Other members. Genes: lspA (C8046_04360, A0A2U1ZST5), lspA (SERN_0044, A0A4Z1E500)

Pathway: lipoprotein biosynthesis (signal peptide cleavage) (protein modification) in Serinibacter arcticus.
